L-lysine biosynthesis via DAP pathway in Streptosporangium becharense

Class: Amino-acid biosynthesis. Proteins placed by automatic annotation (unreviewed entries).

Sub-pathway: (S)-tetrahydrodipicolinate from L-aspartate
Step 1 of 4: aspartate kinase (EC 2.7.2.4). Genes: F4562_003569 (A0A7W9IGY1)
  L-aspartate + ATP = 4-phospho-L-aspartate + ADP [RHEA:23776]
Step 2 of 4: aspartate-semialdehyde dehydrogenase (EC 1.2.1.11). Genes: asd (F4562_003570, A0A7W9II33)
  L-aspartate 4-semialdehyde + phosphate + NADP(+) = 4-phospho-L-aspartate + NADPH + H(+) [RHEA:24284]
Step 3 of 4: 4-hydroxy-tetrahydrodipicolinate synthase (EC 4.3.3.7). Genes: dapA (F4562_001861, A0A7W9IER8), dapA (F4562_006301, A0A7W9INF2)
  L-aspartate 4-semialdehyde + pyruvate = (2S,4S)-4-hydroxy-2,3,4,5-tetrahydrodipicolinate + H2O + H(+) [RHEA:34171]
Step 4 of 4: 4-hydroxy-tetrahydrodipicolinate reductase (EC 1.17.1.8). Genes: dapB (F4562_001880, A0A7W9MFZ1)
  (S)-2,3,4,5-tetrahydrodipicolinate + NADP(+) + H2O = (2S,4S)-4-hydroxy-2,3,4,5-tetrahydrodipicolinate + NADPH + H(+) [RHEA:35331]
  (S)-2,3,4,5-tetrahydrodipicolinate + NAD(+) + H2O = (2S,4S)-4-hydroxy-2,3,4,5-tetrahydrodipicolinate + NADH + H(+) [RHEA:35323]

Sub-pathway: LL-2,6-diaminopimelate from (S)-tetrahydrodipicolinate (succinylase route)
Step 1 of 3: 2,3,4,5-tetrahydropyridine-2,6-dicarboxylate N-succinyltransferase (EC 2.3.1.117). Genes: dapD (F4562_001128, A0A7W9MF21)
  (S)-2,3,4,5-tetrahydrodipicolinate + succinyl-CoA + H2O = (S)-2-succinylamino-6-oxoheptanedioate + CoA [RHEA:17325]
Step 3 of 3: succinyl-diaminopimelate desuccinylase (EC 3.5.1.18). Genes: F4562_003482 (A0A7W9MGZ8)
  N-succinyl-(2S,6S)-2,6-diaminopimelate + H2O = (2S,6S)-2,6-diaminopimelate + succinate [RHEA:22608]

Sub-pathway: DL-2,6-diaminopimelate from LL-2,6-diaminopimelate
Step 1 of 1: diaminopimelate epimerase (EC 5.1.1.7). Genes: dapF (F4562_001816, A0A7W9IEP0)
  (2S,6S)-2,6-diaminopimelate = meso-2,6-diaminopimelate [RHEA:15393]

Sub-pathway: L-lysine from DL-2,6-diaminopimelate
Step 1 of 1: diaminopimelate decarboxylase (EC 4.1.1.20). Genes: lysA (F4562_002200, A0A7W9IE98), lysA (F4562_006026, A0A7W9ILJ1)
  meso-2,6-diaminopimelate + H(+) = L-lysine + CO2 [RHEA:15101]
